# 676755466 targets

Organism: Sisymbrium irio
Source: PlantRegMap
Method: promoter scan with the factor's binding motif, no further support

Genes with the motif in their promoter (540):
676697650, 676697758, 676698044, 676698248, 676698532, 676699108, 676699658, 676700350, 676700652, 676701864, 676701946, 676702026, 676702084, 676702146, 676702770, 676703018, 676703048, 676703446, 676703504, 676703520, 676703564, 676703734, 676704528, 676704642, 676704818,
676705170, 676705186, 676705288, 676705426, 676705590, 676705988, 676706080, 676706154, 676706234, 676706236, 676706398, 676706462, 676706468, 676706704, 676706788, 676706940, 676707336, 676707512, 676707514, 676707584, 676707906, 676708068, 676708210, 676708604, 676709298,
676709802, 676709964, 676710946, 676711104, 676711240, 676711280, 676711374, 676711796, 676711904, 676711916, 676712044, 676712180, 676712334, 676712546, 676712686, 676712794, 676712798, 676713172, 676713522, 676714236, 676714248, 676714310, 676714336, 676714466, 676714558,
676714580, 676714958, 676715242, 676715322, 676715396, 676715486, 676715754, 676715892, 676715894, 676716218, 676716220, 676716510, 676716630, 676716774, 676716780, 676716822, 676716938, 676717022, 676717030, 676717230, 676717408, 676717566, 676717674, 676717852, 676718430,
676718476, 676718518, 676718668, 676718800, 676719402, 676719448, 676719450, 676719468, 676719608, 676719664, 676720126, 676720160, 676720472, 676720802, 676721102, 676721426, 676721472, 676721566, 676721624, 676721654, 676721692, 676721704, 676721808, 676721814, 676722142,
676722324, 676723312, 676723664, 676723796, 676723954, 676724020, 676724030, 676724154, 676724202, 676724334, 676724714, 676725188, 676725710, 676726304, 676726326, 676726420, 676726488, 676726538, 676726600, 676726752, 676726976, 676727372, 676727390, 676727398, 676727550,
676727588, 676727686, 676727750, 676727774, 676727878, 676728158, 676728160, 676728164, 676728740, 676728944, 676729358, 676729442, 676729494, 676729554, 676729838, 676729862, 676729906, 676729910, 676730062, 676730304, 676730492, 676730862, 676730996, 676731050, 676731242,
676731678, 676731864, 676731950, 676732176, 676732580, 676732750, 676733040, 676733398, 676733570, 676733632, 676733738, 676733772, 676734058, 676734312, 676734320, 676734422, 676734508, 676734716, 676734736, 676734766, 676734940, 676734998, 676735010, 676735098, 676735242,
676735252, 676735418, 676735962, 676735976, 676736048, 676736086, 676736330, 676736450, 676736836, 676737148, 676737766, 676737792, 676737794, 676737828, 676737886, 676738510, 676738732, 676738774, 676738862, 676738956, 676738964, 676739066, 676739148, 676739304, 676739488,
676739594, 676739596, 676739830, 676740068, 676740154, 676740252, 676740492, 676740816, 676740922, 676741026, 676741520, 676741828, 676741896, 676742144, 676742150, 676742312, 676742738, 676742968, 676743260, 676743894, 676743998, 676744414, 676744758, 676745042, 676745048,
676745050, 676745158, 676745196, 676745200, 676745376, 676745482, 676745530, 676745584, 676745982, 676746294, 676746708, 676747006, 676747056, 676747108, 676747586, 676747890, 676748292, 676748690, 676748696, 676748810, 676749500, 676749794, 676750240, 676750254, 676750362,
676750370, 676750374, 676750562, 676750630, 676750632, 676750698, 676750798, 676750800, 676751138, 676751174, 676751228, 676751320, 676751542, 676751696, 676751738, 676751868, 676751892, 676752782, 676752786, 676753094, 676753258, 676753528, 676753606, 676753702, 676753812,
676753876, 676754086, 676754220, 676754636, 676754878, 676755128, 676755336, 676755426, 676755446, 676755534, 676755836, 676756106, 676756354, 676756530, 676757192, 676757290, 676757308, 676757410, 676757652, 676757656, 676757690, 676757838, 676757910, 676758114, 676758126,
676758582, 676758668, 676758830, 676759194, 676759294, 676759306, 676759786, 676759990, 676760030, 676760054, 676760068, 676760158, 676760212, 676760508, 676760898, 676761068, 676761142, 676761198, 676761552, 676761556, 676761784, 676762084, 676762168, 676762286, 676762456,
676762678, 676762728, 676762810, 676763276, 676763278, 676763304, 676763402, 676763856, 676764084, 676764142, 676764328, 676764330, 676764522, 676764564, 676764566, 676764934, 676765022, 676765040, 676765142, 676765446, 676765454, 676765484, 676765654, 676765960, 676766388,
676766804, 676766854, 676766872, 676767134, 676767192, 676767292, 676767318, 676767562, 676767586, 676767682, 676767742, 676768004, 676768112, 676768128, 676768304, 676768396, 676768420, 676768494, 676768524, 676768532, 676768568, 676768812, 676769154, 676769218, 676769828,
676769922, 676769932, 676769934, 676769980, 676770226, 676770304, 676770662, 676771210, 676771310, 676771454, 676771674, 676771684, 676771864, 676772176, 676772262, 676772422, 676772470, 676772900, 676772918, 676773034, 676773036, 676773606, 676773794, 676773942, 676774150,
676774172, 676774332, 676774734, 676774858, 676775054, 676775146, 676775918, 676775934, 676775982, 676776202, 676776262, 676776336, 676776452, 676776468, 676776470, 676776476, 676776478, 676776680, 676776682, 676776902, 676777072, 676777288, 676777290, 676777348, 676777370,
676777388, 676777720, 676778162, 676778260, 676778502, 676778786, 676778914, 676778984, 676779334, 676779434, 676779508, 676779644, 676780508, 676780698, 676780702, 676780862, 676780998, 676781762, 676781818, 676782004, 676782036, 676782062, 676782202, 676782494, 676782726,
676782768, 676782780, 676782794, 676783260, 676783394, 676783434, 676783884, 676783910, 676783940, 676784118, 676784120, 676784144, 676784516, 676785092, 676785176, 676785260, 676785350, 676785458, 676785740, 676786026, 676786228, 676787348, 676787408, 676787530, 676787598,
676787730, 676787986, 676788176, 676788378, 676788598, 676788682, 676788720, 676789206, 676789456, 676790056, 676790608, 676790688, 676790794, 676790818, 676790918, 676790952, 676790958, 676791114, 676791176, 676791252, 676791498, 676791516, 676791586, 676791660, 676791854,
676792366, 676792564, 676792696, 676793536, 676793836, 676793920, 676794172, 676794260, 676794372, 676794468, 676794470, 676794754, 676794770, 676794850, 676794954
